S-adenosyl-L-methionine biosynthesis in Flavobacterium suncheonense GH29-5 = DSM 17707

Class: Amino-acid biosynthesis. Proteins placed by automatic annotation (unreviewed entries).

Sub-pathway: S-adenosyl-L-methionine from L-methionine
Step 1 of 1: methionine adenosyltransferase (EC 2.5.1.6). Genes: metK (Q764_11780, A0A0A2MA38)
  L-methionine + ATP + H2O = S-adenosyl-L-methionine + phosphate + diphosphate [RHEA:21080]
